Lipid metabolism > fatty acid metabolism > plastidial fatty acid synthase (ptFAS) system > ketoacyl-ACP synthase (ptKAS) activities > ketoacyl-ACP synthase I
Arabidopsis thaliana, MapMan bin assignment (MapMan store resource 532)

Identifier: 5.1.4.2.1
Parent bin: Lipid metabolism > fatty acid metabolism > plastidial fatty acid synthase (ptFAS) system > ketoacyl-ACP synthase (ptKAS) activities

Genes assigned to this bin (1):
- KASI (3-ketoacyl-acyl carrier protein synthase I)
